Organism: Desulforhopalus singaporensis. Proteins placed by automatic annotation (unreviewed entries).

Sub-pathway: FMN from riboflavin (ATP route)
Step 1 of 1: riboflavin kinase (EC 2.7.1.26); FAD synthase (EC 2.7.7.2). Genes: SAMN05660330_02215 (A0A1H0R867)
  riboflavin + ATP = FMN + ADP + H(+) [RHEA:14357]
  FMN + ATP + H(+) = FAD + diphosphate [RHEA:17237]

Pathway: FMN biosynthesis (cofactor biosynthesis) in Desulforhopalus singaporensis.
